A KEGG organism pathway
Organism: Zalophus californianus (California sea lion) (Eukaryotes > Animals > Mammals > Carnivora)
Genes are placed on KEGG's reference pathway by orthology. The organism may not use every step.

Reaction sequence 1
1) GTP => Formamidopyrimidine nucleoside triphosphate. GTP + H2O <=> Formamidopyrimidine nucleoside triphosphate (R00428, EC 3.5.4.16). Catalysed by GTP cyclohydrolase IA: GCH1 (113909501).
2) Formamidopyrimidine nucleoside triphosphate => 2,5-Diaminopyrimidine nucleoside triphosphate. Formamidopyrimidine nucleoside triphosphate + H2O <=> 2,5-Diaminopyrimidine nucleoside triphosphate + Formate (R05046, EC 3.5.4.16). Catalysed by GTP cyclohydrolase IA: GCH1.
3) 2,5-Diaminopyrimidine nucleoside triphosphate <=> 2,5-Diamino-6-(5'-triphosphoryl-3',4'-trihydroxy-2'-oxopentyl)-amino-4-oxopyrimidine (R05048, EC 3.5.4.16). Catalysed by GTP cyclohydrolase IA: GCH1.
4) 2,5-Diamino-6-(5'-triphosphoryl-3',4'-trihydroxy-2'-oxopentyl)-amino-4-oxopyrimidine => 7,8-Dihydroneopterin 3'-triphosphate. 7,8-Dihydroneopterin 3'-triphosphate + H2O <=> 2,5-Diamino-6-(5'-triphosphoryl-3',4'-trihydroxy-2'-oxopentyl)-amino-4-oxopyrimidine (R04639, EC 3.5.4.16). Catalysed by GTP cyclohydrolase IA: GCH1.
5) 7,8-Dihydroneopterin 3'-triphosphate => 6-Pyruvoyltetrahydropterin. 7,8-Dihydroneopterin 3'-triphosphate <=> 6-Pyruvoyltetrahydropterin + Triphosphate (R04286, EC 4.2.3.12). Catalysed by 6-pyruvoyltetrahydropterin/6-carboxytetrahydropterin synthase: PTS (113915515), 113927632.
6) 6-Pyruvoyltetrahydropterin => Tetrahydrobiopterin. Tetrahydrobiopterin + 2 NADP+ <=> 6-Pyruvoyltetrahydropterin + 2 NADPH + 2 H+ (R08208, EC 1.1.1.153). Catalysed by sepiapterin reductase: SPR (113938709).

Reaction sequence 2
1) GTP => (8S)-3',8-Cyclo-7,8-dihydroguanosine 5'-triphosphate. GTP + S-Adenosyl-L-methionine + Reduced acceptor <=> (8S)-3',8-Cyclo-7,8-dihydroguanosine 5'-triphosphate + 5'-Deoxyadenosine + L-Methionine + Acceptor (R09394, EC 4.1.99.22). Catalysed by GTP 3',8-cyclase / cyclic pyranopterin monophosphate synthase: MOCS1 (113926462).
2) (8S)-3',8-Cyclo-7,8-dihydroguanosine 5'-triphosphate => Precursor Z. (8S)-3',8-Cyclo-7,8-dihydroguanosine 5'-triphosphate + H2O <=> Precursor Z + Diphosphate (R11372, EC 4.6.1.17). Catalysed by GTP 3',8-cyclase / cyclic pyranopterin monophosphate synthase: MOCS1.
3) Precursor Z => Molybdopterin. Precursor Z + 2 Thiocarboxy-[sulfur-carrier protein] <=> Molybdopterin + 2 Sulfur-carrier protein (R09395, EC 2.8.1.12). Catalysed by molybdopterin synthase catalytic subunit: MOCS2 (113928432).
4) Molybdopterin => Adenylated molybdopterin. ATP + Molybdopterin <=> Diphosphate + Adenylated molybdopterin (R09726, EC 2.7.7.75). Catalysed by gephyrin: GPHN (113909750).
5) Adenylated molybdopterin => Molybdoenzyme molybdenum cofactor. Adenylated molybdopterin + Molybdate <=> Molybdoenzyme molybdenum cofactor + AMP + H2O (R09735, EC 2.10.1.1). Catalysed by gephyrin: GPHN.

Reaction sequence 3 (genes listed for only part of it)
1) GTP => Formamidopyrimidine nucleoside triphosphate. Reaction R00428 (GCH1), as in step 1 of reaction sequence 1.
2) Formamidopyrimidine nucleoside triphosphate => 2,5-Diaminopyrimidine nucleoside triphosphate. Reaction R05046 (GCH1), as in step 2 of reaction sequence 1.
3) 2,5-Diaminopyrimidine nucleoside triphosphate => 2,5-Diamino-6-(5'-triphosphoryl-3',4'-trihydroxy-2'-oxopentyl)-amino-4-oxopyrimidine. Reaction R05048 (GCH1), as in step 3 of reaction sequence 1.
4) 2,5-Diamino-6-(5'-triphosphoryl-3',4'-trihydroxy-2'-oxopentyl)-amino-4-oxopyrimidine => 7,8-Dihydroneopterin 3'-triphosphate. Reaction R04639 (GCH1), as in step 4 of reaction sequence 1.
5) 7,8-Dihydroneopterin 3'-triphosphate => Dihydroneopterin phosphate. Reaction R04638. No gene is listed for this step.
6) Dihydroneopterin phosphate => 7,8-Dihydroneopterin. Reaction R04621. No gene is listed for this step.
Alternative to steps 5-6: 7,8-Dihydroneopterin 3'-triphosphate => 7,8-Dihydroneopterin. 7,8-Dihydroneopterin 3'-triphosphate + 3 H2O <=> 7,8-Dihydroneopterin + 3 Orthophosphate (R04620, EC 3.1.3.1). Catalysed by alkaline phosphatase: ALPL (113910372), ALPI (113919222).
7) 7,8-Dihydroneopterin => 6-(Hydroxymethyl)-7,8-dihydropterin. Reaction R03504. No gene is listed for this step.
8) 6-(Hydroxymethyl)-7,8-dihydropterin => 6-Hydroxymethyl-7,8-dihydropterin diphosphate. Reaction R03503. No gene is listed for this step.
9) From the product of step 7: 6-(Hydroxymethyl)-7,8-dihydropterin => Dihydropteroate. Reaction R03066. No gene is listed for this step.
10) From the product of step 8: 6-Hydroxymethyl-7,8-dihydropterin diphosphate => Dihydropteroate. Reaction R03067. No gene is listed for this step.
11) Dihydropteroate => Dihydrofolate. ATP + Dihydropteroate + L-Glutamate <=> ADP + Orthophosphate + Dihydrofolate (R02237, EC 6.3.2.17). Catalysed by folylpolyglutamate synthase: FPGS (113934243).
12) Dihydrofolate <=> Tetrahydrofolate. Tetrahydrofolate + NAD+ <=> Dihydrofolate + NADH + H+ (R00936, EC 1.5.1.3). Catalysed by dihydrofolate reductase: 113925224, DHFR (113929321). Alternatively: Tetrahydrofolate + NADP+ <=> Dihydrofolate + NADPH + H+ (R00939, EC 1.5.1.3). Catalysed by dihydrofolate reductase: 113925224, DHFR.

Further reactions
7,8-Dihydroneopterin 3'-triphosphate => 6-Carboxy-5,6,7,8-tetrahydropterin. 7,8-Dihydroneopterin 3'-triphosphate + H2O <=> 6-Carboxy-5,6,7,8-tetrahydropterin + Acetaldehyde + Triphosphate (R09959, EC 4.1.2.50). Catalysed by 6-pyruvoyltetrahydropterin/6-carboxytetrahydropterin synthase: PTS, 113927632.
Dihydrofolate <=> Folate. Dihydrofolate + NAD+ <=> Folate + NADH + H+ (R02235, EC 1.5.1.3). Catalysed by dihydrofolate reductase: 113925224, DHFR.
Folate => Tetrahydrofolate. Tetrahydrofolate + 2 NAD+ <=> Folate + 2 NADH + 2 H+ (R00937, EC 1.5.1.3). Catalysed by dihydrofolate reductase: 113925224, DHFR.
Tetrahydrofolate <=> THF-L-glutamate. ATP + Tetrahydrofolate + L-Glutamate <=> ADP + Orthophosphate + THF-L-glutamate (R00942, EC 6.3.2.17). Catalysed by folylpolyglutamate synthase: FPGS.
Folate => Tetrahydrofolate. Tetrahydrofolate + 2 NADP+ <=> Folate + 2 NADPH + 2 H+ (R00940, EC 1.5.1.3). Catalysed by dihydrofolate reductase: 113925224, DHFR.
Dihydrofolate <=> Folate. Dihydrofolate + NADP+ <=> Folate + NADPH + H+ (R02236, EC 1.5.1.3). Catalysed by dihydrofolate reductase: 113925224, DHFR.
6-Pyruvoyltetrahydropterin => 6-Lactoyl-5,6,7,8-tetrahydropterin. 6-Lactoyl-5,6,7,8-tetrahydropterin + NADP+ <=> 6-Pyruvoyltetrahydropterin + NADPH + H+ (R04285, EC 1.1.1.184, 1.1.1.21). Catalysed by aldehyde reductase: AKR1B1 (113911715), 113916270; carbonyl reductase 1: 113918461.
6-Lactoyl-5,6,7,8-tetrahydropterin => Tetrahydrobiopterin. Tetrahydrobiopterin + NADP+ <=> 6-Lactoyl-5,6,7,8-tetrahydropterin + NADPH + H+ (R01813, EC 1.1.1.153). Catalysed by sepiapterin reductase: SPR.
Tetrahydrobiopterin => 4a-Hydroxytetrahydrobiopterin. L-Phenylalanine + Tetrahydrobiopterin + Oxygen <=> L-Tyrosine + 4a-Hydroxytetrahydrobiopterin (R07211, EC 1.14.16.1). Catalysed by phenylalanine-4-hydroxylase: PAH (113922016).
4a-Hydroxytetrahydrobiopterin => Dihydrobiopterin. 4a-Hydroxytetrahydrobiopterin <=> Dihydrobiopterin + H2O (R04734, EC 4.2.1.96). Catalysed by 4a-hydroxytetrahydrobiopterin dehydratase: PCBD1 (113923450), PCBD2 (113928833).
Dihydrobiopterin <=> Tetrahydrobiopterin. Dihydrobiopterin + NADH + H+ <=> Tetrahydrobiopterin + NAD+ (R01793, EC 1.5.1.34). Catalysed by dihydropteridine reductase: QDPR (113925651).
Tetrahydrobiopterin => 4a-Hydroxytetrahydrobiopterin. L-Tyrosine + Tetrahydrobiopterin + Oxygen <=> 3,4-Dihydroxy-L-phenylalanine + 4a-Hydroxytetrahydrobiopterin (R07212, EC 1.14.16.2). Catalysed by tyrosine 3-monooxygenase: TH (113914758).
Tetrahydrobiopterin => 4a-Hydroxytetrahydrobiopterin. L-Tryptophan + Tetrahydrobiopterin + Oxygen <=> 5-Hydroxy-L-tryptophan + 4a-Hydroxytetrahydrobiopterin (R07213, EC 1.14.16.4). Catalysed by tryptophan 5-monooxygenase: TPH1 (113914718), TPH2 (113922464), 113933908.
Dihydrobiopterin <=> Tetrahydrobiopterin. Dihydrobiopterin + NADPH + H+ <=> Tetrahydrobiopterin + NADP+ (R01794, EC 1.5.1.34). Catalysed by dihydropteridine reductase: QDPR.
7,8-Dihydrobiopterin => Tetrahydrobiopterin. Tetrahydrobiopterin + NADP+ <=> 7,8-Dihydrobiopterin + NADPH + H+ (R11765, EC 1.5.1.3). Catalysed by dihydrofolate reductase: 113925224, DHFR.
Sepiapterin => 7,8-Dihydrobiopterin. 7,8-Dihydrobiopterin + NADP+ <=> Sepiapterin + NADPH + H+ (R02975, EC 1.1.1.153, 1.1.1.184). Catalysed by sepiapterin reductase: SPR; carbonyl reductase 1: 113918461.
6-Pyruvoyltetrahydropterin => 6-(1'-Hydroxy-2'-oxopropyl)-tetrahydropterin. 6-(1'-Hydroxy-2'-oxopropyl)-tetrahydropterin + NADP+ <=> 6-Pyruvoyltetrahydropterin + NADPH + H+ (R11763, EC 1.1.1.153, 1.1.1.213). Catalysed by sepiapterin reductase: SPR; aldo-keto reductase family 1 member C3: 113921662.
6-(1'-Hydroxy-2'-oxopropyl)-tetrahydropterin => Tetrahydrobiopterin. Tetrahydrobiopterin + NADP+ <=> 6-(1'-Hydroxy-2'-oxopropyl)-tetrahydropterin + NADPH + H+ (R11764, EC 1.1.1.21). Catalysed by aldehyde reductase: AKR1B1, 113916270.
Molybdoenzyme molybdenum cofactor => Thio-molybdenum cofactor. Molybdoenzyme molybdenum cofactor + L-Cysteine + Reduced acceptor + H+ <=> Thio-molybdenum cofactor + L-Alanine + H2O + Acceptor (R11583, EC 2.8.1.9). Catalysed by molybdenum cofactor sulfurtransferase: MOCOS (113913126).
THF-polyglutamate <=> THF-polyglutamate. ATP + THF-polyglutamate(n) + L-Glutamate <=> ADP + Orthophosphate + THF-polyglutamate(n+1) (R04241, EC 6.3.2.17). Catalysed by folylpolyglutamate synthase: FPGS.
THF-polyglutamate => Tetrahydrofolate. THF-polyglutamate + (n-1) H2O <=> Tetrahydrofolate + (n-1) L-Glutamate (R04242, EC 3.4.19.9). Catalysed by gamma-glutamyl hydrolase: GGH (113909455).

This pathway is Folate biosynthesis - Zalophus californianus (California sea lion).
KEGG pathway zca00790
Class: Metabolism > Metabolism of cofactors and vitamins

Modules complete in this genome
Tetrahydrobiopterin biosynthesis, GTP => BH4 (M00842)
Molybdenum cofactor biosynthesis, GTP => molybdenum cofactor (M00880)
